Organism: Salvia miltiorrhiza Bunge
Source: RedsageCyc enzyme list, placed on PMN pathways by enzyme name (computationally predicted pathway/genome database)

Reaction steps:
1. a (5Z)-alkan-5-enoyl-CoA + dioxygen => a (2E,5Z)-alka-2,5-dienoyl-CoA + hydrogen peroxide (EC 1.3.3.6)
   enzyme: fatty-acyl coenzyme A oxidase, encoded by SMIL_00005874
2. a (2E,5Z)-alka-2,5-dienoyl-CoA <=> a (3E,5Z)-alka-3,5-dienoyl-CoA (EC 5.3.3.8)
   no enzyme is linked to this step in the database
3. a (3E,5Z)-alka-3,5-dienoyl-CoA => a (2E,4E)-2,4-dienoyl-CoA (EC 5.3.3.21)
   enzyme: Delta3,5-Delta2,4-dienoyl-CoA isomerase, encoded by SMIL_00020092
4. a (2E,4E)-2,4-dienoyl-CoA + NADPH => a (3E)-3-enoyl-CoA + NADP+ (EC 1.3.1.34)
   no enzyme is linked to this step in the database
5. a (3E)-3-enoyl-CoA <=> a (2E)-2-enoyl-CoA (EC 5.3.3.8)
   enzyme: enoyl-CoA isomerase, encoded by SMIL_00010512, SMIL_00012007, SMIL_00012008, SMIL_00023576, SMIL_00028725, SMIL_00011347

Genes (8): SMIL_00005874, SMIL_00020092, SMIL_00010512, SMIL_00012007, SMIL_00012008, SMIL_00023576, SMIL_00028725, SMIL_00011347

This is the pathway fatty acid beta-oxidation V (unsaturated, odd number, di-isomerase-dependent)

Identifier: PWY-6837
Pathway class: Fatty Acid Degradation
Linked pathways: a (2E)-2-enoyl-CoA -> fatty acid β-oxidation (peroxisome); a (5Z)-alkan-5-enoyl-CoA -> fatty acid β-oxidation (peroxisome)
Evidence in the reference record: computational

Summary (from the reference record of this pathway):
This is an alternative degradation route of fatty acids with cis-double bonds on odd-number carbons, for example, oleate, that was proposed after the identification of a delta3,5-delta2,4-dienoyl-CoA isomerase from yeast [PMID 10455114]. The physiological role of the yeast DCI1 however remains unclear since yeast mutants with a deletion in DCI1 showed no deficiency in utilization of oleate [PMID 10455114]. Later, this pathway was thought to be present in Arabidopsis based on the identification of the Arabidopsis DCI1 [PMID 16040662, 17434787]. No genetics data are available for the Arabidopsis DCI1 thus its physiological role in fatty acid degradation is still unclear. In this pathway, unsaturated fatty acids with cis-double bonds on odd-number carbons (i.e. a double bond on the 9th position in the case of oleate) are converted to cis-5-enoyl-CoA after two rounds of core beta oxidation cycle. Instead of continuing for another round of core beta-oxidation cycle which would yield cis-3-enoyl-CoA to enter fatty acid β-oxidation III (unsaturated, odd number), cis-5-enoyl-CoA once being oxidized to trans-2,cis-5-dienoyl-CoA exits the core beta oxidation. It is converted to trans-3,cis-5-dienoyl-CoA by delta3,delta2-enoyl-CoA isomerase. Trans-3,cis-5-dienoyl-CoA is then converted by the di-isomerase delta3,5-delta2,4-dienoyl-CoA isomerase to trans-2,trans-4-dienoyl-CoA. The latter is further converted to trans-3-enoyl-CoA by 2,4-dienoyl-CoA reductase. Finally, trans-3-enoyl-CoA is converted to trans-2-enoyl-CoA to reenter core beta oxidation for complete degradation.
